Gluconeogenesis in Drosophila kikkawai

Class: Carbohydrate biosynthesis. Proteins placed by automatic annotation (unreviewed entries).

Member: fructose-bisphosphatase (EC 3.1.3.11). Genes: fbp (A0A6P4IYI8)
  beta-D-fructose 1,6-bisphosphate + H2O = beta-D-fructose 6-phosphate + phosphate [RHEA:11064]
Member: triose-phosphate isomerase (EC 5.3.1.1). Genes: Tpi (Q75SC8)
  D-glyceraldehyde 3-phosphate = dihydroxyacetone phosphate [RHEA:18585]
Member: pyruvate carboxylase (EC 6.4.1.1). Genes: PCB (A0A6P4IG55)
  hydrogencarbonate + pyruvate + ATP = oxaloacetate + ADP + phosphate + H(+) [RHEA:20844]
